Nutrient uptake > metal homeostasis > iron > regulation
Amborella trichopoda, MapMan bin assignment (PLAZA 5.0)

Identifier: 25.4.2.1
Parent bin: Nutrient uptake > metal homeostasis > iron
Child terms with annotated genes: Nutrient uptake > metal homeostasis > iron > regulation > iron-binding sensor (HRZ/BRUTUS) (1); Nutrient uptake > metal homeostasis > iron > regulation > signal transduction factor (PRI1) (3); Nutrient uptake > metal homeostasis > iron > regulation > IRT1-ubiquitin ligase (IDF1) (2); Nutrient uptake > metal homeostasis > iron > regulation > iron homeostasis regulator (POPEYE) (3); Nutrient uptake > metal homeostasis > iron > regulation > iron uptake regulator (FIT) (2); Nutrient uptake > metal homeostasis > iron > regulation > bHLH-Ib-class iron/copper homeostasis regulator (2); Nutrient uptake > metal homeostasis > iron > regulation > bHLH-IVa-class iron homeostasis regulator (1)

Nutrient uptake > metal homeostasis > iron > regulation > iron-binding sensor (HRZ/BRUTUS) (1):
ATR1125G088

Nutrient uptake > metal homeostasis > iron > regulation > signal transduction factor (PRI1) (3):
- ATR0618G005
- ATR0680G338
- ATR1088G025

Nutrient uptake > metal homeostasis > iron > regulation > IRT1-ubiquitin ligase (IDF1) (2):
ATR0580G029 ATR0691G277

Nutrient uptake > metal homeostasis > iron > regulation > iron homeostasis regulator (POPEYE) (3):
- ATR0564G258
- ATR0810G161
- ATR1134G035

Nutrient uptake > metal homeostasis > iron > regulation > iron uptake regulator (FIT) (2):
- ATR0329G004
- ATR0329G051

Nutrient uptake > metal homeostasis > iron > regulation > bHLH-Ib-class iron/copper homeostasis regulator (2):
ATR0665G004, ATR0745G088

Nutrient uptake > metal homeostasis > iron > regulation > bHLH-IVa-class iron homeostasis regulator (1):
ATR0767G060
